Organism: Segatella copri DSM 18205. Proteins placed by automatic annotation (unreviewed entries).

Sub-pathway: glycine from L-serine
Step 1 of 1: glycine hydroxymethyltransferase (EC 2.1.2.1). Genes: glyA (PREVCOP_04258, D1PAN3)
  (6R)-5,10-methylene-5,6,7,8-tetrahydrofolate + glycine + H2O = (6S)-5,6,7,8-tetrahydrofolate + L-serine [RHEA:15481]

Pathway: glycine biosynthesis (amino-acid biosynthesis) in Segatella copri DSM 18205.
